Nitrogen metabolism in Citrus unshiu

Class: Energy metabolism. Proteins placed by automatic annotation (unreviewed entries).

Other members. Genes: CUMW_188250 (A0A2H5Q1S6)
